CDP-diacylglycerol biosynthesis in Sylvia borin

Class: Phospholipid metabolism. Proteins placed by automatic annotation (unreviewed entries).

Sub-pathway: CDP-diacylglycerol from sn-glycerol 3-phosphate
Step 3 of 3: phosphatidate cytidylyltransferase (EC 2.7.7.41). Genes: Cds2 (SYLBOR_R11508, A0A7L1FF91)
  a 1,2-diacyl-sn-glycero-3-phosphate + CTP + H(+) = a CDP-1,2-diacyl-sn-glycerol + diphosphate [RHEA:16229]
  1-hexadecanoyl-2-(5Z,8Z,11Z,14Z-eicosatetraenoyl)-sn-glycero-3-phosphate + CTP + H(+) = 1-hexadecanoyl-2-(5Z,8Z,11Z,14Z-eicosatetraenoyl)-sn-glycero-3-cytidine-5'-diphosphate + diphosphate [RHEA:45652]
  1,2-di-(9Z,12Z-octadecadienoyl)-sn-glycero-3-phosphate + CTP + H(+) = 1,2-di-(9Z,12Z-octadecadienoyl)-sn-glycero-3-cytidine-5'-diphosphate + diphosphate [RHEA:45672]
  1-octadecanoyl-2-(5Z,8Z,11Z,14Z-eicosatetraenoyl)-sn-glycero-3-phosphate + CTP + H(+) = 1-octadecanoyl-2-(5Z,8Z,11Z,14Z-eicosatetraenoyl)-sn-glycero-3-cytidine-5'-diphosphate + diphosphate [RHEA:45648]
  1-octadecanoyl-2-(9Z-octadecenoyl)-sn-glycero-3-phosphate + CTP + H(+) = 1-octadecanoyl-2-(9Z-octadecenoyl)-sn-glycero-3-cytidine-5'-diphosphate + diphosphate [RHEA:45664]
  1,2-di-(5Z,8Z,11Z,14Z)-eicosatetraenoyl-sn-glycero-3-phosphate + CTP + H(+) = 1,2-di-(5Z,8Z,11Z,14Z-eicosatetraenoyl)-sn-glycero-3-cytidine-5'-diphosphate + diphosphate [RHEA:45656]
  1-octadecanoyl-2-(4Z,7Z,10Z,13Z,16Z,19Z-docosahexaenoyl)-sn-glycero-3-phosphate + CTP + H(+) = 1-octadecanoyl-2-(4Z,7Z,10Z,13Z,16Z,19Z-docosahexaenoyl)-sn-glycero-3-cytidine-5'-diphosphate + diphosphate [RHEA:45668]
  1-octadecanoyl-2-(9Z,12Z-octadecadienoyl)-sn-glycero-3-phosphate + CTP + H(+) = 1-octadecanoyl-2-(9Z,12Z-octadecadienoyl)-sn-glycero-3-cytidine-5'-diphosphate + diphosphate [RHEA:45660]
  1,2-di-(9Z-octadecenoyl)-sn-glycero-3-phosphate + CTP + H(+) = 1,2-di-(9Z-octadecenoyl)-sn-glycero-3-cytidine-5'-diphosphate + diphosphate [RHEA:45676]
Step 3 of 3: phosphatidate cytidylyltransferase (EC 2.7.7.41). Genes: Cds1 (SYLBOR_R01280, A0A7L1FP95)
  a 1,2-diacyl-sn-glycero-3-phosphate + CTP + H(+) = a CDP-1,2-diacyl-sn-glycerol + diphosphate [RHEA:16229]
  1,2-di-(5Z,8Z,11Z,14Z)-eicosatetraenoyl-sn-glycero-3-phosphate + CTP + H(+) = 1,2-di-(5Z,8Z,11Z,14Z-eicosatetraenoyl)-sn-glycero-3-cytidine-5'-diphosphate + diphosphate [RHEA:45656]
  1-octadecanoyl-2-(4Z,7Z,10Z,13Z,16Z,19Z-docosahexaenoyl)-sn-glycero-3-phosphate + CTP + H(+) = 1-octadecanoyl-2-(4Z,7Z,10Z,13Z,16Z,19Z-docosahexaenoyl)-sn-glycero-3-cytidine-5'-diphosphate + diphosphate [RHEA:45668]
  1,2-di-(9Z-octadecenoyl)-sn-glycero-3-phosphate + CTP + H(+) = 1,2-di-(9Z-octadecenoyl)-sn-glycero-3-cytidine-5'-diphosphate + diphosphate [RHEA:45676]
  1-hexadecanoyl-2-(5Z,8Z,11Z,14Z-eicosatetraenoyl)-sn-glycero-3-phosphate + CTP + H(+) = 1-hexadecanoyl-2-(5Z,8Z,11Z,14Z-eicosatetraenoyl)-sn-glycero-3-cytidine-5'-diphosphate + diphosphate [RHEA:45652]
  1-octadecanoyl-2-(5Z,8Z,11Z,14Z-eicosatetraenoyl)-sn-glycero-3-phosphate + CTP + H(+) = 1-octadecanoyl-2-(5Z,8Z,11Z,14Z-eicosatetraenoyl)-sn-glycero-3-cytidine-5'-diphosphate + diphosphate [RHEA:45648]
  1-octadecanoyl-2-(9Z,12Z-octadecadienoyl)-sn-glycero-3-phosphate + CTP + H(+) = 1-octadecanoyl-2-(9Z,12Z-octadecadienoyl)-sn-glycero-3-cytidine-5'-diphosphate + diphosphate [RHEA:45660]
  1,2-di-(9Z,12Z-octadecadienoyl)-sn-glycero-3-phosphate + CTP + H(+) = 1,2-di-(9Z,12Z-octadecadienoyl)-sn-glycero-3-cytidine-5'-diphosphate + diphosphate [RHEA:45672]
  1-octadecanoyl-2-(9Z-octadecenoyl)-sn-glycero-3-phosphate + CTP + H(+) = 1-octadecanoyl-2-(9Z-octadecenoyl)-sn-glycero-3-cytidine-5'-diphosphate + diphosphate [RHEA:45664]
